Organism: Colwellia chukchiensis. Proteins placed by automatic annotation (unreviewed entries).

Sub-pathway: AMP from ADP
Step 1 of 1: adenylate kinase (EC 2.7.4.3). Genes: adk (SAMN05216262_103156, A0A1H7KKW6)
  AMP + ATP = 2 ADP [RHEA:12973]

Sub-pathway: AMP from adenine
Step 1 of 1: adenine phosphoribosyltransferase (EC 2.4.2.7). Genes: apt (SAMN05216262_101214, A0A1H7GJ38)
  AMP + diphosphate = 5-phospho-alpha-D-ribose 1-diphosphate + adenine [RHEA:16609]

Pathway: AMP biosynthesis via salvage pathway (purine metabolism) in Colwellia chukchiensis.
